Phytohormone action > gibberellin > biosynthesis > gibberellin 20-oxidase
Cenchrus purpureus, MapMan bin assignment (PLAZA 5.0)

Identifier: 11.6.1.5
Parent bin: Phytohormone action > gibberellin > biosynthesis

Genes assigned to this bin (8):
GWHGAORA050145, GWHGAORA046789, GWHGAORA037992, GWHGAORA045683, GWHGAORA003034, GWHGAORA010183, GWHGAORA030692, GWHGAORA020627
